# Vancomycin resistance - Tenacibaculum tangerinum
KEGG pathway ttg01502
Organism: Tenacibaculum tangerinum (Prokaryotes > Bacteria > Bacteroidota > Tenacibaculum)
Projected from a reference pathway through KEGG orthologs, so not all of it need apply to this organism.
Only part of this genome's gene assignments is listed here.
Class: Human Diseases > Drug resistance: antimicrobial

Genes:
  mraY (P8625_13955): phospho-N-acetylmuramoyl-pentapeptide-transferase [K01000; EC 2.7.8.13]
  alr (P8625_12500): alanine racemase [K01775; EC 5.1.1.1]
  alr (P8625_13385): alanine racemase [K01775; EC 5.1.1.1]
  murF (P8625_07455): UDP-N-acetylmuramoyl-tripeptide--D-alanyl-D-alanine ligase [K01929; EC 6.3.2.10]
  murG (P8625_13975): undecaprenyldiphospho-muramoylpentapeptide beta-N-acetylglucosaminyltransferase [K02563; EC 2.4.1.227]
  P8625_05205: M15 family metallopeptidase [K08641; EC 3.4.13.22]
